Prephenate biosynthesis in Pigmentiphaga aceris

Class: Metabolic intermediate biosynthesis. Proteins placed by automatic annotation (unreviewed entries).

Sub-pathway: prephenate from chorismate
Step 1 of 1: chorismate mutase (EC 5.4.99.5); prephenate dehydratase (EC 4.2.1.51). Genes: pheA (FXN63_06015, A0A5C0AUR3)
  chorismate = prephenate [RHEA:13897]
  prephenate + H(+) = 3-phenylpyruvate + CO2 + H2O [RHEA:21648]
